Organism: Olea europaea
Source: MapMan bin assignment (PLAZA 5.0)

Genes assigned to this bin (3):
- Oeu004180.1
- Oeu004181.1
- Oeu007668.3

MapMan bin: Protein biosynthesis > translation initiation > Pre-Initiation Complex (PIC) module > eIF3 mRNA-to-PIC binding complex > component eIF3g
Identifier: 17.4.1.3.7
Parent bin: Protein biosynthesis > translation initiation > Pre-Initiation Complex (PIC) module > eIF3 mRNA-to-PIC binding complex
